Adenosylcobalamin biosynthesis in Rhodovulum kholense

Class: Cofactor biosynthesis. Proteins placed by automatic annotation (unreviewed entries).

Sub-pathway: cob(II)yrinate a,c-diamide from precorrin-2 (aerobic route)
Step 9 of 10: hydrogenobyrinic acid a,c-diamide synthase (glutamine-hydrolyzing) (EC 6.3.5.9). Genes: cobB (C8N38_103270, A0A8E3ASI7)
  hydrogenobyrinate + 2 L-glutamine + 2 ATP + 2 H2O = hydrogenobyrinate a,c-diamide + 2 L-glutamate + 2 ADP + 2 phosphate + 2 H(+) [RHEA:12544]

Sub-pathway: adenosylcobalamin from cob(II)yrinate a,c-diamide
Step 2 of 7: corrinoid adenosyltransferase (EC 2.5.1.17). Genes: C8N38_103261 (A0A8E2VM31)
  2 cob(II)yrinate a,c diamide + reduced [electron-transfer flavoprotein] + 2 ATP = 2 adenosylcob(III)yrinate a,c-diamide + 2 triphosphate + oxidized [electron-transfer flavoprotein] + 3 H(+) [RHEA:11528]
  2 cob(II)alamin + reduced [electron-transfer flavoprotein] + 2 ATP = 2 adenosylcob(III)alamin + 2 triphosphate + oxidized [electron-transfer flavoprotein] + 3 H(+) [RHEA:28671]
Step 5 of 7: adenosylcobinamide-phosphate guanylyltransferase (EC 2.7.7.62); adenosylcobinamide kinase (EC 2.7.1.156). Genes: C8N38_109137 (A0A8E2VIM4)
  adenosylcob(III)inamide phosphate + GTP + H(+) = adenosylcob(III)inamide-GDP + diphosphate [RHEA:22712]
  adenosylcob(III)inamide + GTP = adenosylcob(III)inamide phosphate + GDP + H(+) [RHEA:15765]
  adenosylcob(III)inamide + ATP = adenosylcob(III)inamide phosphate + ADP + H(+) [RHEA:15769]
Step 7 of 7: adenosylcobinamide-GDP ribazoletransferase (EC 2.7.8.26). Genes: cobS (C8N38_101274, A0A8E2VMS1)
  alpha-ribazole + adenosylcob(III)inamide-GDP = adenosylcob(III)alamin + GMP + H(+) [RHEA:16049]
  alpha-ribazole 5'-phosphate + adenosylcob(III)inamide-GDP = adenosylcob(III)alamin 5'-phosphate + GMP + H(+) [RHEA:23560]

Not placed at a step:
Member: threonine-phosphate decarboxylase (EC 4.1.1.81). Genes: C8N38_104296 (A0A8E2VKU2)
  O-phospho-L-threonine + H(+) = (R)-1-aminopropan-2-yl phosphate + CO2 [RHEA:11492]
Other members. Genes: cobD (C8N38_104295, A0A8E2VKV6), C8N38_103274 (A0A8E2VLC4), cobQ (C8N38_103259, A0A8E2VLD0), cobQ (C8N38_103260, A0A8E2VLD7), C8N38_103275 (A0A8E2VLD9), C8N38_103276 (A0A8E2VLE7), C8N38_103277 (A0A8E2VM44), C8N38_103271 (A0A8E2VMT9), C8N38_103273 (A0A8E2VNH8), cobQ (C8N38_102273, A0A8E2VPH6)
